Organism: Pseudomonas eucalypticola. Proteins placed by automatic annotation (unreviewed entries).

Sub-pathway: acetoacetate and fumarate from L-phenylalanine
Step 1 of 6: phenylalanine 4-monooxygenase (EC 1.14.16.1). Genes: HWQ56_07035 (A0A7D5D6Y9)
  (6R)-L-erythro-5,6,7,8-tetrahydrobiopterin + L-phenylalanine + O2 = (4aS,6R)-4a-hydroxy-L-erythro-5,6,7,8-tetrahydrobiopterin + L-tyrosine [RHEA:20273]
Step 4 of 6: homogentisate 1,2-dioxygenase (EC 1.13.11.5). Genes: hmgA (HWQ56_04860, A0A7D5D4T5)
  homogentisate + O2 = 4-maleylacetoacetate + H(+) [RHEA:15449]

Not placed at a step:
Other members. Genes: fahA (HWQ56_04865, A0A7D5D5U6)

Pathway: L-phenylalanine degradation (amino-acid degradation) in Pseudomonas eucalypticola.
